A KEGG organism pathway
Organism: Mycolicibacterium flavescens (Prokaryotes > Bacteria > Actinomycetota > Mycolicibacterium)
Derived from the reference map by orthology, which does not show that the pathway is active here.

[Reactions]
Daidzin => Daidzein. Daidzin + H2O <=> Daidzein + beta-D-Glucose (R13051, EC 3.2.1.21). Catalysed by beta-glucosidase: bglX (NCTC10271_00993).
Genistin => Genistein. Genistin + H2O <=> Genistein + beta-D-Glucose (R13052, EC 3.2.1.21). Catalysed by beta-glucosidase: bglX.
Isoquercitrin => Quercetin. Isoquercitrin + H2O <=> Quercetin + beta-D-Glucose (R13065, EC 3.2.1.21). Catalysed by beta-glucosidase: bglX.
Naringenin 7-O-beta-D-glucoside => Naringenin. Naringenin 7-O-beta-D-glucoside + H2O <=> Naringenin + beta-D-Glucose (R13081, EC 3.2.1.21). Catalysed by beta-glucosidase: bglX.

The pathway described above: Degradation of flavonoids - Mycolicibacterium flavescens
KEGG pathway mflv00946
Class: Metabolism > Biosynthesis of other secondary metabolites
